Pathway: Folate biosynthesis - Nitrosomonas communis
KEGG pathway nco00790
Organism: Nitrosomonas communis (Prokaryotes > Bacteria > Betaproteobacteria > Nitrosomonas)
Projected from a reference pathway through KEGG orthologs, so not all of it need apply to this organism.
Class: Metabolism > Metabolism of cofactors and vitamins

Tetrahydrofolate biosynthesis, GTP => THF (module M00126, complete in this genome):
1. GTP => Formamidopyrimidine nucleoside triphosphate. GTP + H2O <=> Formamidopyrimidine nucleoside triphosphate (R00428, EC 3.5.4.16). Catalysed by GTP cyclohydrolase IB: AAW31_17780.
2. Formamidopyrimidine nucleoside triphosphate => 2,5-Diaminopyrimidine nucleoside triphosphate. Formamidopyrimidine nucleoside triphosphate + H2O <=> 2,5-Diaminopyrimidine nucleoside triphosphate + Formate (R05046, EC 3.5.4.16). Catalysed by GTP cyclohydrolase IB: AAW31_17780.
3. 2,5-Diaminopyrimidine nucleoside triphosphate <=> 2,5-Diamino-6-(5'-triphosphoryl-3',4'-trihydroxy-2'-oxopentyl)-amino-4-oxopyrimidine (R05048, EC 3.5.4.16). Catalysed by GTP cyclohydrolase IB: AAW31_17780.
4. 2,5-Diamino-6-(5'-triphosphoryl-3',4'-trihydroxy-2'-oxopentyl)-amino-4-oxopyrimidine => 7,8-Dihydroneopterin 3'-triphosphate. 7,8-Dihydroneopterin 3'-triphosphate + H2O <=> 2,5-Diamino-6-(5'-triphosphoryl-3',4'-trihydroxy-2'-oxopentyl)-amino-4-oxopyrimidine (R04639, EC 3.5.4.16). Catalysed by GTP cyclohydrolase IB: AAW31_17780.
5. 7,8-Dihydroneopterin 3'-triphosphate => Dihydroneopterin phosphate. 7,8-Dihydroneopterin 3'-triphosphate + H2O <=> Dihydroneopterin phosphate + Diphosphate (R04638, EC 3.6.1.67). Catalysed by dihydroneopterin triphosphate diphosphatase: AAW31_02375.
6. Dihydroneopterin phosphate => 7,8-Dihydroneopterin. Reaction R04621. No gene is listed for this step.
7. 7,8-Dihydroneopterin => 6-(Hydroxymethyl)-7,8-dihydropterin. 7,8-Dihydroneopterin <=> Glycolaldehyde + 6-(Hydroxymethyl)-7,8-dihydropterin (R03504, EC 4.1.2.25). Catalysed by 7,8-dihydroneopterin aldolase/epimerase/oxygenase: AAW31_01390.
8. 6-(Hydroxymethyl)-7,8-dihydropterin => 6-Hydroxymethyl-7,8-dihydropterin diphosphate. ATP + 6-(Hydroxymethyl)-7,8-dihydropterin <=> AMP + 6-Hydroxymethyl-7,8-dihydropterin diphosphate (R03503, EC 2.7.6.3). Catalysed by 2-amino-4-hydroxy-6-hydroxymethyldihydropteridine diphosphokinase: AAW31_08535.
9. From the product of step 7: 6-(Hydroxymethyl)-7,8-dihydropterin => Dihydropteroate. 6-(Hydroxymethyl)-7,8-dihydropterin + 4-Aminobenzoate <=> Dihydropteroate + H2O (R03066, EC 2.5.1.15). Catalysed by dihydropteroate synthase: AAW31_05765.
10. From the product of step 8: 6-Hydroxymethyl-7,8-dihydropterin diphosphate => Dihydropteroate. 6-Hydroxymethyl-7,8-dihydropterin diphosphate + 4-Aminobenzoate <=> Diphosphate + Dihydropteroate (R03067, EC 2.5.1.15). Catalysed by dihydropteroate synthase: AAW31_05765.
11. Dihydropteroate => Dihydrofolate. ATP + Dihydropteroate + L-Glutamate <=> ADP + Orthophosphate + Dihydrofolate (R02237, EC 6.3.2.12, 6.3.2.17). Catalysed by dihydrofolate synthase / folylpolyglutamate synthase: AAW31_15695.
12. Dihydrofolate <=> Tetrahydrofolate. Tetrahydrofolate + NAD+ <=> Dihydrofolate + NADH + H+ (R00936, EC 1.5.1.3). Catalysed by dihydrofolate reductase: AAW31_00765. Alternatively: Tetrahydrofolate + NADP+ <=> Dihydrofolate + NADPH + H+ (R00939, EC 1.5.1.3). Catalysed by dihydrofolate reductase: AAW31_00765.

PreQ1 biosynthesis, GTP => 7-Aminomethyl-7-deazaguanine (module M00988, complete in this genome):
1. GTP => Formamidopyrimidine nucleoside triphosphate. Reaction R00428 (AAW31_17780), as in step 1 of module M00126.
2. Formamidopyrimidine nucleoside triphosphate => 2,5-Diaminopyrimidine nucleoside triphosphate. Reaction R05046 (AAW31_17780), as in step 2 of module M00126.
3. 2,5-Diaminopyrimidine nucleoside triphosphate => 2,5-Diamino-6-(5'-triphosphoryl-3',4'-trihydroxy-2'-oxopentyl)-amino-4-oxopyrimidine. Reaction R05048 (AAW31_17780), as in step 3 of module M00126.
4. 2,5-Diamino-6-(5'-triphosphoryl-3',4'-trihydroxy-2'-oxopentyl)-amino-4-oxopyrimidine => 7,8-Dihydroneopterin 3'-triphosphate. Reaction R04639 (AAW31_17780), as in step 4 of module M00126.
5. 7,8-Dihydroneopterin 3'-triphosphate => 6-Carboxy-5,6,7,8-tetrahydropterin. 7,8-Dihydroneopterin 3'-triphosphate + H2O <=> 6-Carboxy-5,6,7,8-tetrahydropterin + Acetaldehyde + Triphosphate (R09959, EC 4.1.2.50). Catalysed by 6-pyruvoyltetrahydropterin/6-carboxytetrahydropterin synthase: AAW31_10870.
6. 6-Carboxy-5,6,7,8-tetrahydropterin => 7-Carboxy-7-carbaguanine. 6-Carboxy-5,6,7,8-tetrahydropterin <=> 7-Carboxy-7-carbaguanine + Ammonia (R10002, EC 4.3.99.3). Catalysed by 7-carboxy-7-deazaguanine synthase: AAW31_01400.
7. 7-Carboxy-7-carbaguanine => 7-Cyano-7-carbaguanine. 2 ATP + Ammonia + 7-Carboxy-7-carbaguanine <=> 2 AMP + 2 Diphosphate + 7-Cyano-7-carbaguanine (R09978, EC 6.3.4.20). Catalysed by 7-cyano-7-deazaguanine synthase: AAW31_01395.
8. 7-Cyano-7-carbaguanine => 7-Aminomethyl-7-carbaguanine. 7-Aminomethyl-7-carbaguanine + 2 NADP+ <=> 7-Cyano-7-carbaguanine + 2 NADPH + 2 H+ (R07605, EC 1.7.1.13). Catalysed by 7-cyano-7-deazaguanine reductase: AAW31_10900.

Further reactions:
GTP => 2,5-Diamino-6-(5-phospho-D-ribosylamino)pyrimidin-4(3H)-one. GTP + 4 H2O <=> Formate + 2,5-Diamino-6-(5-phospho-D-ribosylamino)pyrimidin-4(3H)-one + 2 Orthophosphate (R00425, EC 3.5.4.25). Catalysed by 3,4-dihydroxy 2-butanone 4-phosphate synthase / GTP cyclohydrolase II: AAW31_08330.
7,8-Dihydroneopterin 3'-triphosphate => 6-Pyruvoyltetrahydropterin. 7,8-Dihydroneopterin 3'-triphosphate <=> 6-Pyruvoyltetrahydropterin + Triphosphate (R04286, EC 4.2.3.12). Catalysed by 6-pyruvoyltetrahydropterin/6-carboxytetrahydropterin synthase: AAW31_10870.
7,8-Dihydroneopterin => 7,8-Dihydroxanthopterin. 7,8-Dihydroneopterin + Oxygen <=> 7,8-Dihydroxanthopterin + Formate + Glycolaldehyde (R11037, EC 1.13.11.81). Catalysed by 7,8-dihydroneopterin aldolase/epimerase/oxygenase: AAW31_01390.
7,8-Dihydroneopterin <=> 7,8-Dihydromonapterin (R11073, EC 5.1.99.8). Catalysed by 7,8-dihydroneopterin aldolase/epimerase/oxygenase: AAW31_01390.
Dihydrofolate <=> Folate. Dihydrofolate + NAD+ <=> Folate + NADH + H+ (R02235, EC 1.5.1.3). Catalysed by dihydrofolate reductase: AAW31_00765.
Folate => Tetrahydrofolate. Tetrahydrofolate + 2 NAD+ <=> Folate + 2 NADH + 2 H+ (R00937, EC 1.5.1.3). Catalysed by dihydrofolate reductase: AAW31_00765.
Tetrahydrofolate <=> THF-L-glutamate. ATP + Tetrahydrofolate + L-Glutamate <=> ADP + Orthophosphate + THF-L-glutamate (R00942, EC 6.3.2.17). Catalysed by dihydrofolate synthase / folylpolyglutamate synthase: AAW31_15695.
Folate => Tetrahydrofolate. Tetrahydrofolate + 2 NADP+ <=> Folate + 2 NADPH + 2 H+ (R00940, EC 1.5.1.3). Catalysed by dihydrofolate reductase: AAW31_00765.
Dihydrofolate <=> Folate. Dihydrofolate + NADP+ <=> Folate + NADPH + H+ (R02236, EC 1.5.1.3). Catalysed by dihydrofolate reductase: AAW31_00765.
4a-Hydroxytetrahydrobiopterin => Dihydrobiopterin. 4a-Hydroxytetrahydrobiopterin <=> Dihydrobiopterin + H2O (R04734, EC 4.2.1.96). Catalysed by 4a-hydroxytetrahydrobiopterin dehydratase: AAW31_08495.
7,8-Dihydrobiopterin => Tetrahydrobiopterin. Tetrahydrobiopterin + NADP+ <=> 7,8-Dihydrobiopterin + NADPH + H+ (R11765, EC 1.5.1.3, 1.5.1.33). Catalysed by dihydrofolate reductase: AAW31_00765; pteridine reductase: AAW31_03745.
Biopterin => Tetrahydrobiopterin. Tetrahydrobiopterin + 2 NADP+ <=> Biopterin + 2 NADPH + 2 H+ (R01812, EC 1.5.1.33). Catalysed by pteridine reductase: AAW31_03745.
Biopterin => 7,8-Dihydrobiopterin. 7,8-Dihydrobiopterin + NADP+ <=> Biopterin + NADPH + H+ (R12644, EC 1.5.1.33). Catalysed by pteridine reductase: AAW31_03745.
THF-polyglutamate <=> THF-polyglutamate. ATP + THF-polyglutamate(n) + L-Glutamate <=> ADP + Orthophosphate + THF-polyglutamate(n+1) (R04241, EC 6.3.2.17). Catalysed by dihydrofolate synthase / folylpolyglutamate synthase: AAW31_15695.

Modules complete in this genome:
Tetrahydrofolate biosynthesis, GTP => THF (M00126)
PreQ1 biosynthesis, GTP => 7-Aminomethyl-7-deazaguanine (M00988)
